Organism: Strigops habroptila. Proteins placed by automatic annotation (unreviewed entries).

Sub-pathway: S-adenosylmethioninamine from S-adenosyl-L-methionine
Step 1 of 1: adenosylmethionine decarboxylase (EC 4.1.1.50). Genes: AMD1 (A0A672UY04)
  S-adenosyl-L-methionine + H(+) = S-adenosyl 3-(methylsulfanyl)propylamine + CO2 [RHEA:15981]

Pathway: S-adenosylmethioninamine biosynthesis (amine and polyamine biosynthesis) in Strigops habroptila.
